Methylglyoxal degradation in Dickeya poaceiphila

Class: Secondary metabolite metabolism. Proteins placed by automatic annotation (unreviewed entries).

Sub-pathway: (R)-lactate from methylglyoxal
Step 1 of 2: lactoylglutathione lyase (EC 4.4.1.5). Genes: gloA (Dpoa569_0001608, A0A5B8I5H9)
  (R)-S-lactoylglutathione = methylglyoxal + glutathione [RHEA:19069]
Step 2 of 2: hydroxyacylglutathione hydrolase (EC 3.1.2.6). Genes: gloB (Dpoa569_0000843, A0A5B8HHX9)
  an S-(2-hydroxyacyl)glutathione + H2O = a 2-hydroxy carboxylate + glutathione + H(+) [RHEA:21864]
